L-kynurenine degradation in Mumia zhuanghuii

Class: Amino-acid degradation. Proteins placed by automatic annotation (unreviewed entries).

Sub-pathway: L-alanine and anthranilate from L-kynurenine
Step 1 of 1: kynureninase (EC 3.7.1.3). Genes: kynU (FHE65_26090, A0A5C4M925), kynU (FE697_016755, A0A5Q6RR87)
  3-hydroxy-L-kynurenine + H2O = 3-hydroxyanthranilate + L-alanine + H(+) [RHEA:25143]
  L-kynurenine + H2O = anthranilate + L-alanine + H(+) [RHEA:16813]
